Carbon fixation pathways in prokaryotes in Phytophthora infestans (strain T30-4)
Subsystem of Path2Models BMID000000140564, a genome-scale metabolic model of Phytophthora infestans (strain T30-4). It holds 24 reactions and 41 genes.
The model assigns no subsystems; reactions are grouped by the KEGG pathway of their KEGG reaction, so a group may be only a fragment of its pathway. Arrows are two-way because the pipeline did not curate directions.

1. Succinate:CoA ligase (ADP-forming), EC 6.2.1.4, 6.2.1.5
   ADP + phosphate + succinyl-CoA(5-) ⇌ CoA + succinate(2-) + ATP  (intracellular)
   Genes: PITG_02026 or PITG_08881

2. Succinate:(acceptor) oxidoreductase, EC 1.3.5.1, 1.3.99.1
   H(+) + succinate(2-) + FAD ⇌ H(+) + FADH2 + fumarate(2-)  (intracellular)
   Genes: PITG_10951 or PITG_11452 or PITG_12905 or PITG_18354

3. (S)-malate hydro-lyase (fumarate-forming), EC 4.2.1.2
   H2O + fumarate(2-) ⇌ (S)-malate  (intracellular)
   Genes: PITG_06604

4. (S)-malate:NAD+ oxidoreductase, EC 1.1.1.299, 1.1.1.37, 1.1.1.38
   H(+) + NADH(2-) + oxaloacetate ⇌ NAD(+) + (S)-malate  (intracellular)
   Genes: PITG_13614 or PITG_15476

5. (S)-3-Hydroxybutanoyl-CoA:NAD+ oxidoreductase, EC 1.1.1.157, 1.1.1.211, 1.1.1.35
   H(+) + NADH(2-) + acetoacetyl-CoA(4-) ⇌ (S)-3-hydroxybutanoyl-CoA(4-) + NAD(+)  (intracellular)
   Genes: PITG_08061

6. (S)-3-Hydroxybutanoyl-CoA hydro-lyase, EC 4.2.1.-, 4.2.1.116, 4.2.1.17, 4.2.1.55
   H2O + crotonoyl-CoA(4-) ⇌ (S)-3-hydroxybutanoyl-CoA(4-)  (intracellular)
   Genes: PITG_06693 or PITG_17406

7. 5-methyltetrahydrofolate:NAD+ oxidoreductase, EC 1.5.1.20
   H(+) + NADH(2-) + (6R)-5,10-methylenetetrahydrofolate ⇌ 5-methyltetrahydrofolate(2-) + NAD(+)  (intracellular)
   Genes: PITG_05377

8. isocitrate hydro-lyase (cis-aconitate-forming), EC 4.2.1.3
   H2O + cis-aconitate(3-) ⇌ isocitrate(3-)  (intracellular)
   Genes: PITG_18048

9. Isocitrate:NADP+ oxidoreductase (decarboxylating), EC 1.1.1.42
   CO(2) + 2-oxoglutarate + NADPH ⇌ NADP(+) + isocitrate(3-)  (intracellular)
   Genes: PITG_07056 or PITG_23158

10. 3-oxopropanoate:NADP+ oxidoreductase (CoA-malonylating), EC 1.2.1.-, 1.2.1.18, 1.2.1.75
   H(+) + malonyl-CoA(5-) + NADPH ⇌ CoA + 3-oxopropanoate + NADP(+)  (intracellular)
   Genes: PITG_16005

11. 5,10-methylenetetrahydrofolate:NADP+ oxidoreductase, EC 1.5.1.5
   (6R)-5,10-methylenetetrahydrofolate + NADP(+) ⇌ (6R)-5,10-methenyltetrahydrofolate + NADPH  (intracellular)
   Genes: PITG_18545

12. citrate hydro-lyase (cis-aconitate-forming), EC 4.2.1.3, 4.2.1.4
   H2O + cis-aconitate(3-) ⇌ citrate  (intracellular)
   Genes: PITG_18048

13. acetyl-CoA:oxaloacetate C-acetyltransferase [(pro-S)-carboxymethyl-forming, ADP-phosphorylating], EC 2.3.3.8, 4.1.3.6
   CoA + citrate + ATP ⇌ acetyl-CoA(4-) + oxaloacetate + ADP + phosphate  (intracellular)
   Genes: PITG_18720 or PITG_02049

14. Acetate:CoA ligase (AMP-forming), EC 6.2.1.1
   diphosphate(3-) + AMP + acetyl-CoA(4-) ⇌ CoA + acetate + ATP  (intracellular)
   Genes: PITG_00720

15. Acetyl-CoA:carbon-dioxide ligase (ADP-forming), EC 6.4.1.2
   H(+) + malonyl-CoA(5-) + ADP + phosphate ⇌ acetyl-CoA(4-) + ATP + bicarbonate  (intracellular)
   Genes: PITG_18706

16. Pyruvate:carbon-dioxide ligase (ADP-forming), EC 6.4.1.1
   pyruvate + ATP + bicarbonate ⇌ H(+) + oxaloacetate + ADP + phosphate  (intracellular)
   Genes: PITG_06448

17. Propanoyl-CoA:carbon-dioxide ligase (ADP-forming), EC 6.4.1.3
   H(+) + (S)-methylmalonyl-CoA(5-) + ADP + phosphate ⇌ ATP + bicarbonate + propionyl-CoA(4-)  (intracellular)
   Genes: PITG_02115 or PITG_22865

18. pyruvate:ferredoxin 2-oxidoreductase (CoA-acetylating), EC 1.2.7.-, 1.2.7.1
   H(+) + CO(2) + reduced ferredoxin + acetyl-CoA(4-) ⇌ CoA + oxidized ferredoxin + pyruvate  (intracellular)
   Genes: PITG_00458 or PITG_03277 or PITG_06108 or PITG_15359 or PITG_19161

19. 2-oxoglutarate:ferredoxin oxidoreductase (decarboxylating), EC 1.2.7.3
   2 H(+) + CO(2) + 2 reduced ferredoxin + succinyl-CoA(5-) ⇌ CoA + 2 oxidized ferredoxin + 2-oxoglutarate  (intracellular)
   Genes: PITG_15359 or PITG_15705 or PITG_16966

20. ATP:pyruvate,phosphate phosphotransferase, EC 2.7.9.1
   pyruvate + ATP + phosphate ⇌ H(+) + diphosphate(3-) + AMP + phosphoenolpyruvate  (intracellular)
   Genes: PITG_03724

21. ATP:pyruvate,water phosphotransferase, EC 2.7.9.2
   H2O + pyruvate + ATP ⇌ 2 H(+) + AMP + phosphoenolpyruvate + phosphate  (intracellular)
   Genes: PITG_02757 or PITG_07405 or PITG_09393 or PITG_09394 or PITG_09400

22. (R)-Methylmalonyl-CoA CoA-carbonylmutase, EC 5.4.99.2
   succinyl-CoA(5-) ⇌ (R)-methylmalonyl-CoA(5-)  (intracellular)
   Genes: PITG_01808

23. 3-Hydroxypropionyl-CoA hydro-lyase, EC 4.2.1.116, 4.2.1.17
   H2O + acryloyl-CoA(4-) ⇌ 3-hydroxypropanoyl-CoA(4-)  (intracellular)
   Genes: PITG_06693 or PITG_17406

24. Formate:tetrahydrofolate ligase (ADP-forming), EC 3.5.4.9, 6.3.4.3
   ATP + formate + (6S)-5,6,7,8-tetrahydrofolate ⇌ 10-formyltetrahydrofolate(2-) + ADP + phosphate  (intracellular)
   Genes: PITG_00543 or PITG_00571

Genes: PITG_00720, PITG_02026, PITG_08881, PITG_18720, PITG_02049, PITG_06604, PITG_18048, PITG_13614, PITG_15476, PITG_06448, PITG_08061, PITG_06693, PITG_17406, PITG_01808, PITG_02115, PITG_22865, PITG_07056, PITG_23158, PITG_03724, PITG_18706, PITG_16005, PITG_05377, PITG_00543, PITG_00571, PITG_18545, PITG_00458, PITG_03277, PITG_06108, PITG_15359, PITG_19161, PITG_02757, PITG_07405, PITG_09393, PITG_09394, PITG_09400, PITG_15705, PITG_16966, PITG_10951, PITG_11452, PITG_12905, PITG_18354